Organism: Glycine soja
Source: PlantRegMap
Method: promoter motif matches that lie in conserved elements or pass the FunTFBS conservation filter

Targets with a functional binding site (FunTFBS) (44):
glysoja_000438, glysoja_000733, glysoja_000806, glysoja_002017, glysoja_005840, glysoja_006149, glysoja_006322, glysoja_008762, glysoja_009189, glysoja_010510, glysoja_010597, glysoja_010721, glysoja_011973, glysoja_013294, glysoja_014099, glysoja_014108, glysoja_014435, glysoja_020662, glysoja_020960, glysoja_021080, glysoja_021249, glysoja_021789, glysoja_022712, glysoja_024899, glysoja_025645,
glysoja_027214, glysoja_027598, glysoja_028233, glysoja_029670, glysoja_032266, glysoja_036933, glysoja_037217, glysoja_037604, glysoja_037611, glysoja_037811, glysoja_037904, glysoja_041437, glysoja_045324, glysoja_046111, glysoja_046425, glysoja_046516, glysoja_046733, glysoja_047993, glysoja_048902

Targets with a motif in a conserved element (100):
glysoja_000325, glysoja_000933, glysoja_001258, glysoja_002119, glysoja_002646, glysoja_002940, glysoja_003010, glysoja_003014, glysoja_003160, glysoja_003485, glysoja_003744, glysoja_005036, glysoja_005596, glysoja_007574, glysoja_007624, glysoja_007625, glysoja_007974, glysoja_008543, glysoja_009125, glysoja_009574, glysoja_010076, glysoja_010252, glysoja_010528, glysoja_010910, glysoja_011503,
glysoja_012784, glysoja_012785, glysoja_013425, glysoja_013654, glysoja_013655, glysoja_014047, glysoja_014101, glysoja_014545, glysoja_014546, glysoja_014547, glysoja_015499, glysoja_016354, glysoja_016391, glysoja_016876, glysoja_017062, glysoja_017485, glysoja_018011, glysoja_018814, glysoja_019616, glysoja_020330, glysoja_020611, glysoja_020620, glysoja_020666, glysoja_021105, glysoja_021945,
glysoja_022290, glysoja_022303, glysoja_023890, glysoja_023946, glysoja_024630, glysoja_024992, glysoja_025281, glysoja_026341, glysoja_026822, glysoja_026945, glysoja_027044, glysoja_027278, glysoja_028627, glysoja_029219, glysoja_030815, glysoja_030861, glysoja_031001, glysoja_032309, glysoja_032339, glysoja_032744, glysoja_033486, glysoja_033536, glysoja_033919, glysoja_034437, glysoja_034486,
glysoja_035160, glysoja_035690, glysoja_036372, glysoja_036408, glysoja_036695, glysoja_037061, glysoja_037557, glysoja_037747, glysoja_038721, glysoja_038842, glysoja_039281, glysoja_040287, glysoja_040799, glysoja_040805, glysoja_041245, glysoja_041624, glysoja_041940, glysoja_042183, glysoja_043591, glysoja_044377, glysoja_045601, glysoja_047984, glysoja_048028, glysoja_048625, glysoja_049562

Regulon: glysoja_038298 targets
